Organism: Actinomyces howellii. Proteins placed by automatic annotation (unreviewed entries).

Sub-pathway: pyridoxine 5'-phosphate from D-erythrose 4-phosphate
Step 3 of 5: phosphoserine transaminase (EC 2.6.1.52). Genes: serC (NCTC11636_01730, A0A3S4RBE2)
  O-phospho-L-serine + 2-oxoglutarate = 3-phosphooxypyruvate + L-glutamate [RHEA:14329]
  4-(phosphooxy)-L-threonine + 2-oxoglutarate = (R)-3-hydroxy-2-oxo-4-phosphooxybutanoate + L-glutamate [RHEA:16573]

Pathway: pyridoxine 5'-phosphate biosynthesis (cofactor biosynthesis) in Actinomyces howellii.
